Tricarboxylic acid cycle in Variovorax paradoxus

Class: Carbohydrate metabolism. Proteins placed by automatic annotation (unreviewed entries).

Sub-pathway: isocitrate from oxaloacetate
Step 1 of 2: citrate synthase (unknown stereospecificity) (EC 2.3.3.16); citrate (Si)-synthase (EC 2.3.3.1). Genes: gltA2 (VPARA_32850, A0A0H2LZF5)
  oxaloacetate + acetyl-CoA + H2O = citrate + CoA + H(+) [RHEA:16845]
Step 1 of 2: citrate synthase (unknown stereospecificity) (EC 2.3.3.16); citrate (Si)-synthase (EC 2.3.3.1); 2-methylcitrate synthase (EC 2.3.3.5). Genes: prpC (VPARA_03010, A0A0H2M7X3)
  oxaloacetate + acetyl-CoA + H2O = citrate + CoA + H(+) [RHEA:16845]
  propanoyl-CoA + oxaloacetate + H2O = (2S,3S)-2-methylcitrate + CoA + H(+) [RHEA:23780]
Step 2 of 2: aconitate hydratase (EC 4.2.1.3). Genes: acn (VPARA_32700, A0A0H2LZE1)
  citrate = D-threo-isocitrate [RHEA:10336]
Step 2 of 2: aconitate hydratase (EC 4.2.1.3); 2-methylisocitrate dehydratase (EC 4.2.1.99). Genes: acnB (VPARA_32740, A0A0H2LZH3)
  citrate = D-threo-isocitrate [RHEA:10336]
  (2S,3R)-3-hydroxybutane-1,2,3-tricarboxylate = 2-methyl-cis-aconitate + H2O [RHEA:17941]

Sub-pathway: succinate from succinyl-CoA (ligase route)
Step 1 of 1: succinate--CoA ligase (ADP-forming) (EC 6.2.1.5); succinate--CoA ligase (GDP-forming) (EC 6.2.1.4). Genes: sucC2 (VPARA_64960, A0A0H2LQ32), sucC1 (VPARA_63840, A0A0H2LQH6), sucD2 (VPARA_64950, A0A0H2LV71), sucD1 (VPARA_63850, A0A0H2M641)
  succinate + ATP + CoA = succinyl-CoA + ADP + phosphate [RHEA:17661]
  GTP + succinate + CoA = succinyl-CoA + GDP + phosphate [RHEA:22120]

Sub-pathway: fumarate from succinate (eukaryal route)
Step 1 of 1: succinate dehydrogenase (EC 1.3.5.1). Genes: sdhA (VPARA_32820, A0A0H2M0F8)
  a quinone + succinate = fumarate + a quinol [RHEA:40523]

Sub-pathway: (S)-malate from fumarate
Step 1 of 1: fumarate hydratase (EC 4.2.1.2). Genes: fumC2 (VPARA_63280, A0A0H2LS74), fumC1 (VPARA_00040, A0A0H2M905)
  (S)-malate = fumarate + H2O [RHEA:12460]

Not placed at a step:
Other members. Genes: VPARA_68410 (A0A0H2LQT7), VPARA_39630 (A0A0H2M2M8), citZ2 (VPARA_20600, A0A0H2M452), citA (VPARA_14670, A0A0H2M9M3), sdhD (VPARA_32810, A0A0H2MFE4), citZ1 (VPARA_13400, A0A0H2MKD8)
